AMP biosynthesis via salvage pathway in Piprites chloris

Class: Purine metabolism. Proteins placed by automatic annotation (unreviewed entries).

Sub-pathway: AMP from adenine
Step 1 of 1: adenine phosphoribosyltransferase (EC 2.4.2.7). Genes: Aprt (PIPCHL_R12467, A0A7L0INI0)
  AMP + diphosphate = 5-phospho-alpha-D-ribose 1-diphosphate + adenine [RHEA:16609]

Sub-pathway: AMP from adenosine
Step 1 of 1: adenosine kinase (EC 2.7.1.20). Genes: Adk (PIPCHL_R12975, A0A7L0J2T4)
  adenosine + ATP = AMP + ADP + H(+) [RHEA:20824]
